DTTP biosynthesis in Chitinophaga flava

Class: Pyrimidine metabolism. Proteins placed by automatic annotation (unreviewed entries).

Member: thymidylate synthase (EC 2.1.1.45). Genes: thyA (DF182_06055, A0A365Y1I7)
  dUMP + (6R)-5,10-methylene-5,6,7,8-tetrahydrofolate = 7,8-dihydrofolate + dTMP [RHEA:12104]
